adenosylcobalamin biosynthesis from adenosylcobinamide-GDP I in Roseitalea porphyridii
Subsystem of Roseitalea-porphyridii (paromita98/RECONSTRUCTION-OF-GENOME-SCALE-METABOLIC-MODEL), a genome-scale metabolic model of Roseitalea porphyridii. It holds 6 reactions.

- Nicotinate ribonucleotide + Dimethylbenzimidazole ⇌ H+ + Niacin + alpha-Ribazole 5'-phosphate in the cytosol. Nicotinate-nucleotide:dimethylbenzimidazole phospho-D-ribosyltransferase (EC 2.4.2.21), no gene assigned. KEGG R04148; MetaNetX MNXR101979.
- H2O + alpha-Ribazole 5'-phosphate → Phosphate + alpha-Ribazole in the cytosol. alpha-ribazole 5-phosphate phosphatase (EC 3.1.3.73), no gene assigned. KEGG R04594; MetaNetX MNXR104116.
- alpha-Ribazole + Adenosylcobinamide-GDP ⇌ H+ + GMP + Calomide in the cytosol. Adenosylcobalamin 5'-phosphate synthase (EC 2.7.8.26), no gene assigned. KEGG R05223; MetaNetX MNXR95469.
- Nicotinate ribonucleotide + 5-hydroxybenzimidazole → H+ + Niacin + N1-(5-Phospho-alpha-D-ribosyl)-5-hydroxybenzimidazole in the cytosol. Nicotinate-nucleotide 5-hydroxybenzimidazole phosphoribosyltransferase (EC 2.4.2.21), no gene assigned.
- Adenosylcobinamide-GDP + N1-(5-Phospho-alpha-D-ribosyl)-5-hydroxybenzimidazole → H+ + GMP + Coalpha-[alpha-(5-hydroxybenzimidazolyl)]-Cobeta-adenosylcobamide 5'-phosphate in the cytosol. adenosylcobinamide-GDP ribazoletransferase (EC 2.7.8.26), no gene assigned.
- H2O + Coalpha-[alpha-(5-hydroxybenzimidazolyl)]-Cobeta-adenosylcobamide 5'-phosphate → Phosphate + Coalpha-[alpha-(5-hydroxybenzimidazolyl)]-Cobeta-adenosylcobamide in the cytosol. adenosylcobalamin/?-ribazole phosphatase (EC 3.1.3.73), no gene assigned.